Pathway: Arginine biosynthesis - Haloferax mediterranei
KEGG pathway hme00220
Organism: Haloferax mediterranei (Prokaryotes > Archaea > Methanobacteriota > Haloferax)
Projected from a reference pathway through KEGG orthologs, so not all of it need apply to this organism.
Class: Metabolism > Amino acid metabolism

Ornithine biosynthesis, mediated by LysW, glutamate => ornithine (module M00763, complete in this genome):
(1) L-Glutamate => LysW-L-glutamate. L-Glutamate + alpha-Aminoadipate carrier protein LysW + ATP <=> LysW-L-glutamate + ADP + Orthophosphate (R10929, EC 6.3.2.60). Catalysed by glutamate---[amino group carrier protein] ligase: argX (HFX_0047).
(2) LysW-L-glutamate => LysW-L-glutamyl 5-phosphate. LysW-L-glutamate + ATP <=> LysW-L-glutamyl 5-phosphate + ADP (R10930, EC 2.7.2.19). Catalysed by [amino group carrier protein]-L-2-aminoadipate/L-glutamate 6-kinase: argB (HFX_0044).
(3) LysW-L-glutamyl 5-phosphate => LysW-L-glutamate 5-semialdehyde. LysW-L-glutamyl 5-phosphate + NADPH + H+ <=> LysW-L-glutamate 5-semialdehyde + NADP+ + Orthophosphate (R10931, EC 1.2.1.106). Catalysed by [amino group carrier protein]-6-phospho-L-2-aminoadipate/5-phospho-L-glutamate reductase: argC (HFX_0045).
(4) LysW-L-glutamate 5-semialdehyde => LysW-L-ornithine. LysW-L-glutamate 5-semialdehyde + L-Glutamate <=> LysW-L-ornithine + 2-Oxoglutarate (R10932, EC 2.6.1.-). Catalysed by [amino-group carrier protein]-gamma-(L-lysyl/L-ornithyl)-L-glutamate aminotransferase: argD (HFX_0043).
(5) LysW-L-ornithine => L-Ornithine. LysW-L-ornithine + H2O <=> L-Ornithine + alpha-Aminoadipate carrier protein LysW (R10933, EC 3.5.1.132). Catalysed by [amino group carrier protein]-lysine/ornithine hydrolase: argE (HFX_0042).

Arginine biosynthesis, ornithine => arginine (module M00844, complete in this genome):
(1) Carbamoyl phosphate + L-Ornithine => L-Citrulline. Carbamoyl phosphate + L-Ornithine <=> Orthophosphate + L-Citrulline (R01398, EC 2.1.3.3). Catalysed by ornithine carbamoyltransferase: argF (HFX_0041).
(2) L-Citrulline + L-Aspartate => N-(L-Arginino)succinate. ATP + L-Citrulline + L-Aspartate <=> AMP + Diphosphate + N-(L-Arginino)succinate (R01954, EC 6.3.4.5). Catalysed by argininosuccinate synthase: argG (HFX_0050).
(3) N-(L-Arginino)succinate => L-Arginine + Fumarate. N-(L-Arginino)succinate <=> Fumarate + L-Arginine (R01086, EC 4.3.2.1). Catalysed by argininosuccinate lyase: argH (HFX_0049).

Ornithine-ammonia cycle (module M00978, partly present):
(1) Ammonia => L-Glutamine. ATP + L-Glutamate + Ammonia <=> ADP + Orthophosphate + L-Glutamine (R00253, EC 6.3.1.2). Catalysed by glutamine synthetase: glnA (HFX_0245), glnA (HFX_1686).
(2) L-Glutamine => Carbamoyl phosphate. 2 ATP + L-Glutamine + HCO3- + H2O <=> 2 ADP + Orthophosphate + L-Glutamate + Carbamoyl phosphate (R00575, EC 6.3.5.5). Catalysed by carbamoyl-phosphate synthase large subunit: carB (HFX_2368); carbamoyl-phosphate synthase small subunit: carA (HFX_2521).
(3) Carbamoyl phosphate => L-Citrulline. Reaction R01398 (argF), as in step 1 of module M00844.
(4) L-Citrulline => N-(L-Arginino)succinate. Reaction R01954 (argG), as in step 2 of module M00844.
(5) N-(L-Arginino)succinate => L-Arginine. Reaction R01086 (argH), as in step 3 of module M00844.
(6) L-Arginine => CO2 + Ammonia. Reaction R13308. No gene is listed for this step.

Further reactions:
N-Acetyl-L-citrulline => L-Citrulline. N-Acetyl-L-citrulline + H2O <=> Acetate + L-Citrulline (R09107, EC 3.5.1.16). Catalysed by acetylornithine deacetylase: argE (HFX_0385), argE (HFX_1922).
N-Acetylornithine => L-Ornithine. N-Acetylornithine + H2O <=> Acetate + L-Ornithine (R00669, EC 3.5.1.16). Catalysed by acetylornithine deacetylase: argE.
L-Arginine => L-Ornithine + Urea. L-Arginine + H2O <=> L-Ornithine + Urea (R00551, EC 3.5.3.1). Catalysed by arginase: speB (HFX_1634).
L-Glutamate <=> Ammonia. L-Glutamate + NAD+ + H2O <=> 2-Oxoglutarate + Ammonia + NADH + H+ (R00243, EC 1.4.1.3). Catalysed by glutamate dehydrogenase (NAD(P)+): gdhA1 (HFX_1516), gdhA1 (HFX_1518), gdhA1 (HFX_2178), gdhA1 (HFX_6179).
L-Glutamate <=> Ammonia. L-Glutamate + NADP+ + H2O <=> 2-Oxoglutarate + Ammonia + NADPH + H+ (R00248, EC 1.4.1.3). Catalysed by glutamate dehydrogenase (NAD(P)+): gdhA1.
L-Glutamine => Ammonia. L-Glutamine + H2O <=> L-Glutamate + Ammonia (R00256, EC 3.5.1.2, 6.3.5.5). Catalysed by carbamoyl-phosphate synthase large subunit: carB; carbamoyl-phosphate synthase small subunit: carA; phosphoribosylformylglycinamidine synthase subunit PurQ / glutaminase: purL (HFX_2246).
2-Oxoglutarate => L-Glutamate. L-Aspartate + 2-Oxoglutarate <=> Oxaloacetate + L-Glutamate (R00355, EC 2.6.1.1). Catalysed by aspartate aminotransferase: avtA (HFX_0971), avtA (HFX_1659), aspC1 (HFX_6040).

Other genes on the map:
HFX_0048: Arg cluster protein [K05826]

Modules complete in this genome:
Ornithine biosynthesis, mediated by LysW, glutamate => ornithine (M00763)
Arginine biosynthesis, ornithine => arginine (M00844)
